Bile acid biosynthesis in Agelaius phoeniceus

Class: Lipid metabolism. Proteins placed by automatic annotation (unreviewed entries).

Other members. Genes: Cyp7a1 (AGEPHO_R03122, A0A7K7JG12)
